Organism: Schizosaccharomyces japonicus yFS275. Proteins placed by automatic annotation (unreviewed entries).

Sub-pathway: malonyl-CoA from acetyl-CoA
Step 1 of 1: biotin carboxylase (EC 6.3.4.14); acetyl-CoA carboxylase (EC 6.4.1.2). Genes: cut6 (SJAG_03313, B6K3W9)
  N(6)-biotinyl-L-lysyl-[protein] + hydrogencarbonate + ATP = N(6)-carboxybiotinyl-L-lysyl-[protein] + ADP + phosphate + H(+) [RHEA:13501]
  hydrogencarbonate + acetyl-CoA + ATP = malonyl-CoA + ADP + phosphate + H(+) [RHEA:11308]

Pathway: malonyl-CoA biosynthesis (lipid metabolism) in Schizosaccharomyces japonicus yFS275.
